One subsystem of KBase model GCF_000237865.1, a genome-scale metabolic model of Haloquadratum walsbyi C23: 18 reactions.
The model file names no subsystems; reactions are grouped by the subsystem or pathway that their identifiers have in BiGG, VMH, KEGG or MetaCyc, so a group may be only a fragment of its pathway.

1. phosphoenolpyruvate:D-arabinose-5-phosphate C-(1-carboxyvinyl)transferase (phosphate-hydrolysing, 2-carboxy-2-oxoethyl-forming), EC 2.5.1.55, 4.1.2.16
   H2O + Phosphoenolpyruvate + D-Arabinose5-phosphate → Phosphate + 3-Deoxy-D-manno-octulosonate8-phosphate  (cytosol)

2. 3-Deoxy-D-manno-octulosonate-8-phosphate 8-phosphohydrolase, EC 3.1.3.45
   H2O + 3-Deoxy-D-manno-octulosonate8-phosphate → Phosphate + KDO  (cytosol)

3. CTP:3-deoxy-D-manno-octulosonate cytidylyltransferase, EC 2.7.7.38
   CTP + KDO → PPi + H+ + CMP-KDO  (cytosol)

4. CMP-3-deoxy-D-manno-oct-2-ulosonate:(KDO)-lipid IVA 3-deoxy-D-manno-oct-2-ulosonate transferase, EC 2.4.99.13
   CMP-KDO + KDO-lipid IV(A) → CMP + H+ + kdo2-lipid iva  (cytosol)

5. Endotoxin Synthesis (lauroyl transferase), EC 2.3.1.-, 2.3.1.241
   kdo2-lipid iva + Dodecanoyl-ACP → Lauroyl-KDO2-lipid IV(A) + ACP  (cytosol)

6. Endotoxin Synthesis (myristoyl transferase), EC 2.3.1.-
   Lauroyl-KDO2-lipid IV(A) + Myristoyl-ACP → kdo2-lipid a + ACP  (cytosol)

7. CMP-3-deoxy-D-manno-oct-2-ulosonate:lipid IVA 3-deoxy-D-manno-oct-2-ulosonate transferase, EC 2.4.99.12
   CMP-KDO + Lipid IV(A) → CMP + H+ + KDO-lipid IV(A)  (cytosol)

8. D-glycero-beta-D-manno-heptose-7-phosphate aldose-ketose-isomerase, EC 5.3.1.28
   Sedoheptulose7-phosphate → D-Glycero-D-manno-heptose7-phosphate  (cytosol)

9. ATP:D-glycero-beta-D-manno-heptose 7-phosphate 1-phosphotransferase, EC 2.7.1.167
   ATP + D-Glycero-D-manno-heptose7-phosphate → ADP + H+ + D-Glycero-D-manno-heptose1-7-bisphosphate  (cytosol)

10. D-glycero-beta-D-manno-heptose 1,7-bisphosphate 7-phosphohydrolase, EC 3.1.3.82
   H2O + D-Glycero-D-manno-heptose1-7-bisphosphate → Phosphate + D-Glycero-D-manno-heptose1-phosphate  (cytosol)

11. ATP:D-glycero-beta-D-manno-heptose 1-phosphate adenylyltransferase, EC 2.7.7.70
   ATP + D-Glycero-D-manno-heptose1-phosphate → PPi + ADP-D-glycero-D-manno-heptose  (cytosol)

12. ADP-D-glycero-D-manno-heptose 6-epimerase, EC 5.1.3.20
   ADP-D-glycero-D-manno-heptose → ADP-L-glycero-D-manno-heptose  (cytosol)

13. (R)-3-Hydroxytetradecanoly-[acyl-carrier-protein]:UDP-N-acetyl-glucosamine 3-O-(3-hydroxytetradecanoyl)transferase, EC 2.3.1.129
   UDP-N-acetylglucosamine + H+ + HMA → UDP-3-O-(beta-hydroxymyristoyl)-N-acetylglucosamine + ACP  (cytosol)

14. UDP-3-O-[(3R)-3-hydroxymyristoyl]-N-acetylglucosamine amidohydrolase, EC 3.5.1.108
   H2O + UDP-3-O-(beta-hydroxymyristoyl)-N-acetylglucosamine → Acetate + UDP-3-O-(beta-hydroxymyristoyl)-D-glucosamine  (cytosol)

15. (3R)-3-hydroxymyristoyl-[acyl-carrier protein]:UDP-3-O-[(3R)-3-hydroxymyristoyl]-alpha-D-glucosamine N-acetyltransferase, EC 2.3.1.191
   UDP-3-O-(beta-hydroxymyristoyl)-D-glucosamine + HMA → UDP-2,3-bis(3-hydroxytetradecanoyl)glucosamine + ACP  (cytosol)

16. UDP-2,3-bis(3-hydroxytetradecanoyl)glucosamine:2,3-bis-(3-hydroxytetradecanoyl)-alpha-D-glucosaminyl-1-phosphate 2,3-bis(3-hydroxytetradecanoyl)-glucosaminyltransferase, EC 2.4.1.182
   UDP-2,3-bis(3-hydroxytetradecanoyl)glucosamine + Lipid X → UDP + Lipid A disaccharide  (cytosol)

17. ATP:2,3,2',3'-tetrakis(3-hydroxytetradecanoyl)-D-glucosaminyl-beta-D-1,6-glucosaminyl-alpha-phosphate 4-O'-phosphotransferase, EC 2.7.1.130
   ATP + Lipid A disaccharide → ADP + H+ + Lipid IV(A)  (cytosol)

18. UDP-2,3-bis[(3R)-3-hydroxymyristoyl]-alpha-D-glucosamine 2,3-bis[(3R)-3-hydroxymyristoyl]-beta-D-glucosaminyl 1-phosphate phosphohydrolase, EC 3.6.1.54
   H2O + UDP-2,3-bis(3-hydroxytetradecanoyl)glucosamine → 2 H+ + UMP + Lipid X  (cytosol)

Subsystem: Lipopolysaccharide biosynthesis